A KEGG organism pathway
Organism: Candidatus Kinetoplastidibacterium desouzai (Prokaryotes > Bacteria > Betaproteobacteria > Kinetoplastidibacterium)
Projected from a reference pathway through KEGG orthologs, so not all of it need apply to this organism.

Genes
* CDSE_0188: DNA-directed RNA polymerase subunit beta [K03043; EC 2.7.7.6]
* CDSE_0187: DNA-directed RNA polymerase subunit beta' [K03046; EC 2.7.7.6]
* CDSE_0154: DNA-directed RNA polymerase subunit alpha [K03040; EC 2.7.7.6]
* CDSE_0525: DNA-directed RNA polymerase subunit omega [K03060; EC 2.7.7.6]

Name of this pathway: RNA polymerase - Candidatus Kinetoplastidibacterium desouzai
KEGG pathway kde03020
Class: Genetic Information Processing > Transcription
